A KEGG organism pathway
Organism: Heliangelus exortis (tourmaline sunangel)
Genes are placed on KEGG's reference pathway by orthology. The organism may not use every step.
Only part of this genome's gene assignments is listed here.

[Reactions]
  Acetyl-CoA => Malonyl-CoA. ATP + Acetyl-CoA + HCO3- <=> ADP + Orthophosphate + Malonyl-CoA (R00742, EC 6.4.1.2). Catalysed by acetyl-CoA carboxylase / biotin carboxylase 2: ACACB (139805330).

The pathway described above: Aflatoxin biosynthesis - Heliangelus exortis (tourmaline sunangel)
KEGG pathway hek00254
Class: Metabolism > Biosynthesis of other secondary metabolites
